# Two-component system - Staphylococcus caprae
KEGG pathway scar02020
Organism: Staphylococcus caprae (Prokaryotes > Bacteria > Bacilli > Staphylococcus)
Projected from a reference pathway through KEGG orthologs, so not all of it need apply to this organism.
Class: Environmental Information Processing > Signal transduction

Two-component signal transduction systems enable bacteria to sense, respond, and adapt to changes in their environment or in their intracellular state. Each two-component system consists of a sensor protein-histidine kinase (HK) and a response regulator (RR). In the prototypical two-component pathway, the sensor HK phosphorylates its own conserved His residue in response to a signal(s) in the environment. Subsequently, the phosphoryl group of HK is transferred onto a specific Asp residue on the RR. The activated RR can then effect changes in cellular physiology, often by regulating gene expression. Two-component pathways thus often enable cells to sense and respond to stimuli by inducing changes in transcription.

[Interactions and regulation (reference wiring, genes placed by orthology)]
  Key: -> activation, -| inhibition, => induced expression, =| repressed expression, --- binding, -+- dissociation, ..> indirect effect, -/- lost interaction, ... state change.
  Orthophosphate is linked to DWB96_05930 [phoR] (relation type not given)
  DWB96_05930 [phoR] -> DWB96_05925 [phoB1] (phosphorylation)
  DWB96_05925 [phoB1] => DWB96_01470 [ALP]
  Potassium cation -> DWB96_00365 [kdpD]
  DWB96_00365 [kdpD] -> DWB96_00360 [kdpE] (phosphorylation)
  DWB96_00360 [kdpE] => kdpA; DWB96_00380 [kdpB]; DWB96_00385 [kdpC]; DWB96_00370 [kdpF]
  DWB96_07770 [desK] -> DWB96_07765 [desR] (phosphorylation)
  DWB96_04970 [vraS] -> DWB96_04975 [vraR] (phosphorylation)
  Oxygen is linked to DWB96_06860 [resE] (relation type not given)
  DWB96_06860 [resE] -> DWB96_06855 [resD] (phosphorylation)
  DWB96_06855 [resD] => DWB96_09110 [COX15]
  walK -> DWB96_00100 [vicR] (phosphorylation)
  Oxygen is linked to DWB96_02740 [nreB] (relation type not given)
  DWB96_02740 [nreB] -> DWB96_02745 [nreC] (phosphorylation)
  DWB96_02745 [nreC] => DWB96_02750 [narT]; DWB96_02735 [nreA]; DWB96_02740 [nreB]; DWB96_02745 [nreC]; DWB96_02715 [narG]; narH; narJ; narI
  Bacitracin is linked to the complex of DWB96_01490 [braE] + DWB96_01485 [braD] (relation type not given)
  DWB96_10710 [saeS] -> DWB96_10705 [saeR] (phosphorylation)
  Colistin sulfate/Polymyxin B is linked to the complex of DWB96_10930 [vraF] + DWB96_10925 [vraG] (relation type not given)
  DWB96_07205 [arlS] -> DWB96_07200 [arlR] (phosphorylation)
  DWB96_04475 [agrD] is linked to DWB96_04470 [agrC] via AIP-1/AIP-2/AIP-3
  DWB96_04470 [agrC] -> DWB96_04465 [agrA] (phosphorylation)
  DWB96_01490 [braE] -> DWB96_01480 [braS]
  DWB96_01480 [braS] -> DWB96_01475 [braR] (phosphorylation)
  DWB96_01475 [braR] => DWB96_01485 [braD]; DWB96_01490 [braE]; DWB96_12920 [bceA]; DWB96_12925 [bceB]
  DWB96_10925 [vraG] -> DWB96_10935 [graS]
  DWB96_10935 [graS] -> DWB96_10940 [graR] (phosphorylation)
  DWB96_10940 [graR] => mprF; DWB96_10930 [vraF]; DWB96_10925 [vraG]; dltA; dltB; dltC; dltD

[Genes]
  DWB96_05930: PAS domain-containing protein [K07636; EC 2.7.13.3]
  DWB96_05925: DNA-binding response regulator [K07658]
  DWB96_01470: alkaline phosphatase [K01077; EC 3.1.3.1]
  DWB96_07440: PstS family phosphate ABC transporter substrate-binding protein [K02040]
  DWB96_05755: serine protease [K04771; EC 3.4.21.107]
  DWB96_00365: sensor histidine kinase KdpD [K07646; EC 2.7.13.3]
  DWB96_00360: DNA-binding response regulator [K07667]
  kdpA (DWB96_00375): potassium-transporting ATPase subunit A [K01546]
  DWB96_00380: K(+)-transporting ATPase subunit B [K01547; EC 7.2.2.6]
  DWB96_00385: potassium-transporting ATPase subunit KdpC [K01548]
  DWB96_00370: potassium-transporting ATPase subunit F [K01545]
  DWB96_06860: HAMP domain-containing protein [K07651; EC 2.7.13.3]
  DWB96_06855: DNA-binding response regulator [K07775]
  DWB96_09110: heme A synthase [K02259; EC 1.17.99.9]
  walK (DWB96_00105): cell wall metabolism sensor histidine kinase WalK [K07652; EC 2.7.13.3]
  DWB96_00100: DNA-binding response regulator [K07668]
  DWB96_00005: chromosomal replication initiator protein DnaA [K02313]
  DWB96_10710: sensor histidine kinase [K10681; EC 2.7.13.3]
  DWB96_10705: DNA-binding response regulator [K10682]
  DWB96_12920: ABC transporter ATP-binding protein [K11631]
  DWB96_12925: ABC transporter permease [K11632]
  DWB96_01490: ABC transporter permease [K19084]
  DWB96_01485: ABC transporter ATP-binding protein [K19083]
  DWB96_01480: sensor histidine kinase [K19081; EC 2.7.13.3]
  DWB96_01475: DNA-binding response regulator [K19082]
  DWB96_10925: ABC transporter permease [K19080]
  DWB96_10930: ABC transporter ATP-binding protein [K19079]
  DWB96_10935: sensor histidine kinase [K19077; EC 2.7.13.3]
  DWB96_10940: DNA-binding response regulator [K19078]
  dltA (DWB96_09920): D-alanine--poly(phosphoribitol) ligase subunit 1 [K03367; EC 6.1.1.13]
  dltB (DWB96_09915): D-alanyl-lipoteichoic acid biosynthesis protein DltB [K03739]
  dltC (DWB96_09910): D-alanine--poly(phosphoribitol) ligase subunit 2 [K14188; EC 6.1.1.13]
  dltD (DWB96_09905): D-alanyl-lipoteichoic acid biosynthesis protein DltD [K03740]
  mprF (DWB96_07580): bifunctional lysylphosphatidylglycerol flippase/synthetase MprF [K14205; EC 2.3.2.3]
  DWB96_07205: sensor histidine kinase [K18940; EC 2.7.13.3]
  DWB96_07200: DNA-binding response regulator [K18941]
  DWB96_09815: kinase [K06347]
  DWB96_05885: NAD-dependent malic enzyme [K00027; EC 1.1.1.38]
  lrgA (DWB96_02515): antiholin-like protein LrgA [K05338]
  lrgB (DWB96_02510): antiholin-like protein LrgB [K05339]
  DWB96_04480: histidine kinase [K07813]
  DWB96_04475: cyclic lactone autoinducer peptide [K07800]
  DWB96_04470: GHKL domain-containing protein [K07706; EC 2.7.13.3]
  DWB96_04465: DNA-binding response regulator [K07707]
  DWB96_02715: nitrate reductase subunit alpha [K00370; EC 1.7.5.1, 1.7.99.-]
  narH (DWB96_02720): nitrate reductase subunit beta [K00371; EC 1.7.5.1, 1.7.99.-]
  narI (DWB96_02730): respiratory nitrate reductase subunit gamma [K00374; EC 1.7.5.1, 1.7.99.-]
  narJ (DWB96_02725): nitrate reductase molybdenum cofactor assembly chaperone [K00373]
  DWB96_07770: sensor histidine kinase [K07778; EC 2.7.13.3]
  DWB96_07765: DNA-binding response regulator [K07693]
  DWB96_04970: sensor histidine kinase [K07681; EC 2.7.13.3]
  DWB96_04975: DNA-binding response regulator [K07694]
  DWB96_04965: transporter [K11622]
  DWB96_02740: sensor histidine kinase [K07683; EC 2.7.13.3]
  DWB96_02745: DNA-binding response regulator [K07696]
  DWB96_02735: GAF domain-containing protein [K10851]
  DWB96_02750: NarK/NasA family nitrate transporter [K10850]
  glnA (DWB96_07840): type I glutamate--ammonia ligase [K01915; EC 6.3.1.2]
  DWB96_11655: acetyl-CoA C-acyltransferase [K00626; EC 2.3.1.9]
  DWB96_12845: acetyl-CoA C-acetyltransferase [K00626; EC 2.3.1.9]
  DWB96_09260: cytochrome ubiquinol oxidase subunit I [K00425; EC 7.1.1.7]
  DWB96_09255: cytochrome d ubiquinol oxidase subunit II [K00426; EC 7.1.1.7]
  DWB96_04990: low molecular weight phosphotyrosine protein phosphatase [K25307; EC 3.1.3.48]
  DWB96_04120: UDP-N-acetylglucosamine 2-epimerase (non-hydrolyzing) [K01791; EC 5.1.3.14]
